Clusters of the STRING functional association network
Organism: Manihot esculenta

Plastid-lipid-associated protein, and Protein NEOXANTHIN-DEFICIENT 1-like: A0A251KQ17, A0A2C9U4T7, A0A2C9U8K7, A0A2C9UBH8, A0A2C9UCN6, A0A2C9UNW6, A0A2C9UQ60, A0A2C9URJ7, A0A2C9UTK3, A0A2C9UYT8, A0A2C9UYX0, A0A2C9V7R7, A0A2C9VEX0, A0A2C9VH15, A0A2C9W6N3, A0A2C9WP04
Mixed, incl. Protein NEOXANTHIN-DEFICIENT 1-like, and NAD(P)H-binding: A0A251KQ17, A0A2C9UNW6, A0A2C9UYT8, A0A2C9VH15, A0A2C9W6N3, A0A2C9WP04
Plastid-lipid-associated protein: A0A2C9U4T7, A0A2C9UBH8, A0A2C9UCN6, A0A2C9UQ60, A0A2C9V7R7, A0A2C9VEX0
Endoplasmic reticulum vesicle transporter, and KH-domain-like of EngA bacterial GTPase enzymes, C-terminal: A0A2C9U188, A0A2C9U234, A0A2C9UM94, A0A2C9VLQ0, A0A2C9VLV8, A0A2C9VTK3, A0A2C9VTX0, A0A2C9W9C8, A0A2C9WC50, A0A2C9WGJ4
Mostly uncharacterized, incl. Mitochondrial ATP synthase g subunit, and HR-like lesion-inducer: MANES_S085000, A0A251J065, A0A251L705, A0A251LNA3, A0A251LS46, A0A251LZV0, A0A251M035, A0A2C9U4X3, A0A2C9U776, A0A2C9U9S6, A0A2C9UBH1, A0A2C9UDL9, A0A2C9UGC6, A0A2C9UGU9, A0A2C9UK34, A0A2C9UMJ1, A0A2C9UMQ8, A0A2C9UPG0, A0A2C9UT10, A0A2C9UTL3, A0A2C9UXS9, A0A2C9V0X7, A0A2C9V486, A0A2C9VUA2, A0A2C9VWE3, A0A2C9VWI7, A0A2C9VWT2, A0A2C9VZR0, A0A2C9W551, A0A2C9W591, A0A2C9W5Y5, A0A2C9W6L0, A0A2C9W9B6, A0A2C9WA95, A0A2C9WBV0, A0A2C9WIL9, A0A2C9WJD2, A0A2C9WJI7
Mixed, incl. Mitochondrial ATP synthase g subunit, and Conserved hypothetical protein CHP01589, plant: MANES_S085000, A0A251L705, A0A251LNA3, A0A251LZV0, A0A251M035, A0A2C9U9S6, A0A2C9UBH1, A0A2C9UGC6, A0A2C9UGU9, A0A2C9UMQ8, A0A2C9UPG0, A0A2C9UT10, A0A2C9UXS9, A0A2C9V486, A0A2C9VUA2, A0A2C9VWE3, A0A2C9VWI7, A0A2C9VZR0, A0A2C9W551, A0A2C9W591, A0A2C9W6L0, A0A2C9W9B6, A0A2C9WBV0, A0A2C9WJD2, A0A2C9WJI7
Mixed, incl. Mitochondrial ATP synthase g subunit, and Conserved hypothetical protein CHP01589, plant: MANES_S085000, A0A251L705, A0A251LNA3, A0A251LZV0, A0A251M035, A0A2C9U9S6, A0A2C9UBH1, A0A2C9UGC6, A0A2C9UMQ8, A0A2C9UT10, A0A2C9UXS9, A0A2C9V486, A0A2C9VUA2, A0A2C9VWI7, A0A2C9VZR0, A0A2C9W551, A0A2C9W591, A0A2C9W6L0, A0A2C9WBV0, A0A2C9WJI7
Mixed, incl. Mitochondrial ATP synthase g subunit, and CID8-like protein, RNA recognition motif 2: MANES_S085000, A0A251L705, A0A251LNA3, A0A2C9U9S6, A0A2C9UBH1, A0A2C9UMQ8, A0A2C9UXS9, A0A2C9W551, A0A2C9W591, A0A2C9W6L0
Mitochondrial ATP synthase g subunit: MANES_S085000, A0A2C9U9S6, A0A2C9UBH1, A0A2C9UXS9, A0A2C9W6L0
Mixed, incl. Conserved hypothetical protein CHP01589, plant, and Protein ENHANCED DISEASE RESISTANCE 2, C-terminal: A0A251M035, A0A2C9UGC6, A0A2C9UT10, A0A2C9VUA2, A0A2C9VWI7, A0A2C9WJI7
Ferrous iron transport protein B, and MnmG, N-terminal domain: A0A2C9U234, A0A2C9VLV8, A0A2C9VTK3, A0A2C9WC50, A0A2C9WGJ4
Mixed, incl. HR-like lesion-inducer, and Ribosome associated membrane protein RAMP4: A0A251J065, A0A251LS46, A0A2C9U4X3, A0A2C9U776, A0A2C9UDL9, A0A2C9UK34, A0A2C9UMJ1, A0A2C9UTL3, A0A2C9V0X7, A0A2C9VWT2, A0A2C9W5Y5, A0A2C9WA95, A0A2C9WIL9
HR-like lesion-inducer, and Protein SPIRAL1-like: A0A251LS46, A0A2C9U4X3, A0A2C9U776, A0A2C9UDL9, A0A2C9UK34, A0A2C9VWT2, A0A2C9WA95, A0A2C9WIL9
Ribosome associated membrane protein RAMP4, and F-box associated interaction domain: A0A251J065, A0A2C9UMJ1, A0A2C9UTL3, A0A2C9V0X7, A0A2C9W5Y5
Cucumisin-like catalytic domain, and Response to chitin: A0A140H8T3, A0A251JVV0, A0A251L1V2, A0A2C9U020, A0A2C9U0J7, A0A2C9U258, A0A2C9U761, A0A2C9UA18, A0A2C9UAN0, A0A2C9V5J7, A0A2C9VIE6, A0A2C9VNF4, A0A2C9VQQ7, A0A2C9VXA6, A0A2C9VYA9
Mixed, incl. Fn3-like domain, and Response to chitin: A0A140H8T3, A0A251JVV0, A0A251L1V2, A0A2C9U020, A0A2C9U0J7, A0A2C9U761, A0A2C9UAN0, A0A2C9V5J7, A0A2C9VIE6, A0A2C9VYA9
Mixed, incl. Fn3-like domain, and C-JID domain: A0A251JVV0, A0A251L1V2, A0A2C9UAN0, A0A2C9V5J7, A0A2C9VYA9
Mixed, incl. Rer1 family, and Protein RETICULATA-related: A0A251LNH9, A0A2C9U5Y4, A0A2C9U5Z7, A0A2C9U6M4, A0A2C9UC77, A0A2C9ULA6, A0A2C9USF4, A0A2C9UVL9, A0A2C9V1N4, A0A2C9V9C7, A0A2C9VXB2, A0A2C9WAP9
Rer1 family, and Protein RETICULATA-related: A0A2C9U5Y4, A0A2C9USF4, A0A2C9UVL9, A0A2C9V1N4, A0A2C9V9C7
Mixed, incl. ACT domain, and BSD domain: A0A2C9U6M4, A0A2C9UC77, A0A2C9ULA6, A0A2C9VXB2, A0A2C9WAP9
Expansin, and WRKY domain: A0A140H8L8, A0A140H8M4, A0A140H8M7, A0A140H8N6, A0A140H8P8, A0A140H8Q0, A0A140H8S9, A0A140H8T8, MANES_S069300, MANES_S069200, A0A251K3N9, A0A251LPI2, A0A2C9UCC1, A0A2C9UG33, A0A2C9ULP2, A0A2C9UPK9, A0A2C9VC08, A0A2C9VER6, A0A2C9VIT0, A0A2C9VLG6, A0A2C9VP04, A0A2C9VQP7, A0A2C9VRN7, A0A2C9W4P1, A0A2C9W7B0, A0A2C9WA08, A0A2C9WAY4, A0A2C9WC33, A0A2C9WCM6, A0A2C9WGC5, A0A2C9WIN7, A0A2C9WP83
Expansin, and WRKY domain: A0A140H8L8, A0A140H8N6, A0A140H8S9, A0A140H8T8, MANES_S069300, MANES_S069200, A0A251K3N9, A0A2C9UCC1, A0A2C9UG33, A0A2C9UPK9, A0A2C9VER6, A0A2C9VP04, A0A2C9VRN7, A0A2C9W7B0, A0A2C9WC33, A0A2C9WGC5, A0A2C9WP83
Mixed, incl. Expansin, and Transcription factor RKD-like: A0A140H8L8, A0A140H8S9, MANES_S069200, A0A251K3N9, A0A2C9UCC1, A0A2C9UPK9, A0A2C9VER6, A0A2C9VRN7, A0A2C9WC33, A0A2C9WGC5
Transcription factor RKD-like, and WRKY domain: A0A140H8L8, A0A251K3N9, A0A2C9UCC1, A0A2C9VRN7, A0A2C9WGC5
Zn-cluster domain, and Expansin: A0A140H8M4, A0A140H8M7, A0A140H8P8, A0A140H8Q0, A0A251LPI2, A0A2C9VC08, A0A2C9VIT0, A0A2C9VLG6, A0A2C9VQP7, A0A2C9WA08, A0A2C9WAY4, A0A2C9WCM6, A0A2C9WIN7
Zn-cluster domain, and Expansin: A0A140H8M4, A0A140H8M7, A0A251LPI2, A0A2C9VC08, A0A2C9VQP7, A0A2C9WAY4, A0A2C9WCM6
WRKY domain: A0A140H8K7, A0A140H8L0, A0A140H8L5, A0A140H8P3, A0A140H8P4, A0A140H8P9, A0A140H8Q3, A0A140H8Q9, A0A140H8R0, A0A140H8R3, A0A140H8S1, A0A140H8S4, A0A140H8S6, A0A140H8T2, A0A140H8T5, A0A140H8T7, MANES_S097400, A0A251IQ68, A0A2C9UAV5, A0A2C9UC97, A0A2C9UF44, A0A2C9UH06, A0A2C9UK28, A0A2C9UM27, A0A2C9UWI4, A0A2C9VBF6, A0A2C9VJP4, A0A2C9VSR4, A0A2C9W1B1, A0A2C9WAZ1
WRKY domain: A0A140H8K7, A0A140H8L0, A0A140H8L5, A0A140H8P3, A0A140H8P4, A0A140H8Q3, A0A140H8Q9, A0A140H8R0, A0A140H8R3, A0A140H8S4, A0A140H8S6, A0A140H8T2, A0A140H8T5, A0A140H8T7, MANES_S097400, A0A251IQ68, A0A2C9UAV5, A0A2C9UC97, A0A2C9UF44, A0A2C9UWI4, A0A2C9VBF6, A0A2C9VJP4, A0A2C9VSR4, A0A2C9W1B1, A0A2C9WAZ1
WRKY domain: A0A140H8K7, A0A140H8L5, A0A140H8P3, A0A140H8P4, A0A140H8Q9, A0A140H8R0, A0A140H8R3, A0A140H8T2, A0A140H8T5, A0A140H8T7, A0A2C9UAV5, A0A2C9UC97, A0A2C9UWI4, A0A2C9VBF6, A0A2C9VSR4, A0A2C9W1B1, A0A2C9WAZ1
Mixed, incl. Response to chitin, and Defense response to nematode: A0A140H8L5, A0A140H8P3, A0A140H8P4, A0A140H8Q9, A0A140H8R0, A0A140H8R3, A0A140H8T7, A0A2C9UAV5, A0A2C9UC97, A0A2C9VBF6, A0A2C9W1B1
Mixed, incl. Defense response to nematode, and Response to chitin: A0A140H8P4, A0A140H8Q9, A0A140H8R3, A0A2C9UAV5, A0A2C9W1B1
Mixed, incl. Disordered region downstream of MFMR, and Zn-cluster domain: A0A140H8K7, A0A140H8T5, A0A2C9UWI4, A0A2C9VSR4, A0A2C9WAZ1
THH1/TOM1/TOM3 domain, and WRKY domain: A0A140H8Q3, A0A140H8S4, A0A140H8S6, A0A2C9UF44, A0A2C9VJP4
Mixed, incl. Zn-cluster domain, and BSD domain: A0A140H8P9, A0A140H8S1, A0A2C9UH06, A0A2C9UK28, A0A2C9UM27
Mixed, incl. Vip1-like, RNA recognition motif, plant, and GATA transcription factor 26/27: A0A140H8M3, A0A140H8P0, A0A140H8Q6, A0A140H8S8, A0A251J7C5, A0A251LT06, A0A2C9UG98, A0A2C9UQF5, A0A2C9VLF6, A0A2C9VTG2
Mixed, incl. Vip1-like, RNA recognition motif, plant, and Major pollen allergen Lol pI: A0A140H8M3, A0A140H8P0, A0A140H8Q6, A0A251LT06, A0A2C9VTG2
Mixed, incl. Disordered region downstream of MFMR, and WRKY domain: A0A140H8L1, A0A140H8L2, A0A140H8S5, A0A140H8S7, A0A2C9U413, A0A2C9UEL8, A0A2C9UIF5, A0A2C9UJ91, A0A2C9UKV8, A0A2C9UUK6, A0A2C9V0B1, A0A2C9V2M1, A0A2C9VD74, A0A2C9VFM7, A0A2C9VXE5, A0A2C9W1D7, A0A2C9W528, A0A2C9W683, A0A2C9W757, A0A2C9WLI5, A0A2C9WNW3
Mixed, incl. Disordered region downstream of MFMR, and Domain of unknown function DUF4050: A0A140H8L2, A0A140H8S5, A0A2C9UEL8, A0A2C9UIF5, A0A2C9UJ91, A0A2C9UKV8, A0A2C9UUK6, A0A2C9V0B1, A0A2C9W1D7, A0A2C9W528, A0A2C9W683, A0A2C9W757, A0A2C9WNW3
FAE1/Type III polyketide synthase-like protein, and WRKY domain: A0A140H8S5, A0A2C9UEL8, A0A2C9V0B1, A0A2C9W1D7, A0A2C9W683, A0A2C9W757
Disordered region downstream of MFMR, and Conserved hypothetical protein CHP01589, plant: A0A140H8L2, A0A2C9UIF5, A0A2C9UJ91, A0A2C9UUK6, A0A2C9WNW3
